L-leucine biosynthesis in Bailinhaonella thermotolerans

Class: Amino-acid biosynthesis. Proteins placed by automatic annotation (unreviewed entries).

Sub-pathway: L-leucine from 3-methyl-2-oxobutanoate
Step 1 of 4: 2-isopropylmalate synthase (EC 2.3.3.13). Genes: leuA (D5H75_37645, A0A3A4A3P5)
  3-methyl-2-oxobutanoate + acetyl-CoA + H2O = (2S)-2-isopropylmalate + CoA + H(+) [RHEA:21524]
Step 2 of 4: 3-isopropylmalate dehydratase (EC 4.2.1.33). Genes: leuD (D5H75_27260, A0A3A4A7R5), leuC (D5H75_27265, A0A3A4AE66)
  (2R,3S)-3-isopropylmalate = (2S)-2-isopropylmalate [RHEA:32287]
Step 4 of 4: branched-chain-amino-acid transaminase (EC 2.6.1.42). Genes: ilvE (D5H75_05135, A0A3A4BC87)
  L-valine + 2-oxoglutarate = 3-methyl-2-oxobutanoate + L-glutamate [RHEA:24813]
  L-leucine + 2-oxoglutarate = 4-methyl-2-oxopentanoate + L-glutamate [RHEA:18321]
  L-isoleucine + 2-oxoglutarate = (S)-3-methyl-2-oxopentanoate + L-glutamate [RHEA:24801]
Step 4 of 4: branched-chain-amino-acid transaminase (EC 2.6.1.42). Genes: D5H75_27375 (A0A3A4A7S9)
  L-valine + 2-oxoglutarate = 3-methyl-2-oxobutanoate + L-glutamate [RHEA:24813]
  L-isoleucine + 2-oxoglutarate = (S)-3-methyl-2-oxopentanoate + L-glutamate [RHEA:24801]
  L-leucine + 2-oxoglutarate = 4-methyl-2-oxopentanoate + L-glutamate [RHEA:18321]
